Organism: Fusarium flagelliforme. Proteins placed by automatic annotation (unreviewed entries).

Sub-pathway: dehydro-D-arabinono-1,4-lactone from D-arabinose
Step 2 of 2: D-arabinono-1,4-lactone oxidase (EC 1.1.3.37). Genes: FIE12Z_4663 (A0A395MTJ8)
  D-arabinono-1,4-lactone + O2 = dehydro-D-arabinono-1,4-lactone + H2O2 + H(+) [RHEA:23756]

Not placed at a step:
Other members. Genes: FIE12Z_8094 (A0A395MIA4)

Pathway: D-erythroascorbate biosynthesis (cofactor biosynthesis) in Fusarium flagelliforme.
